# Huntington disease - Orcinus orca (killer whale)
KEGG pathway oor05016
Organism: Orcinus orca (killer whale) (Eukaryotes > Animals > Mammals > Artiodactyla)
Genes are placed on KEGG's reference pathway by orthology. The organism may not use every step.
Class: Human Diseases > Neurodegenerative disease

Interactions and regulation (reference wiring, genes placed by orthology):
  HTT has lost its interaction with 101274536 [REST]/101285771 [REST]/101286016 [REST].
  The complex of 101274536 [REST]/101285771 [REST]/101286016 [REST] + RCOR1 + SIN3A + HDAC1/HDAC2/101286776 [HDAC1_2] represses expression of BDNF.
  HTT has lost its interaction with the complex of CLTA/CLTB/CLTC + AP2A1 group (AP2A1, AP2A2, AP2B1, AP2M1, AP2S1, 101281493 [AP2B1], 101276854 [AP2M1]) + HIP1.
  HTT activates MAPK10/MAPK8/MAPK9.
  MAPK10/MAPK8/MAPK9 inhibits KIF5A group (KIF5A, KIF5C, KIF5B, KLC1, KLC2, KLC4, KLC3) by phosphorylation.
  HTT has lost its interaction with HIP1.
  The complex of HIP1 + IFT57 + CASP8 activates CASP3.
  The complex of CREB1 group (CREB1, CREB3, CREB3L2, CREB3L1, CREB3L4, CREB3L3, CREB5) + HTT + TAF4B/TAF4 has lost its interaction with PPARGC1A.
  PPARGC1A has lost its interaction with TFAM, NRF1, SOD1, SOD2 and GPX1 group (GPX1, GPX2, GPX7, GPX8, GPX3, 101286782 [gpx]).
  HTT inhibits STX1A.
  STX1A inhibits CACNA1B.
  The complex of HTT + TP53 induces expression of BAX and BBC3.
  L-Glutamate activates GRM5, GRIN1/GRIN2B and GRIA1 group (GRIA1, GRIA2, GRIA3, GRIA4).
  GRM5 activates 101279781 [GNAQ].
  101279781 [GNAQ] activates PLCB1 group (PLCB1, PLCB4, PLCB3, PLCB2).
  PLCB1 group activates D-myo-Inositol 1,4,5-trisphosphate.
  D-myo-Inositol 1,4,5-trisphosphate activates ITPR1.
  DLG4 activates GRIN1/GRIN2B.
  Calcium cation activates TGM2.
  HTT activates ITPR1.
  HTT inhibits SDHA group (SDHA, SDHB, SDHC, SDHD, 101275408 [SDHC], 101277363 [SDHD]) and CYTB group (CYTB, 101274086 [UQCRFS1], 101282531 [CYC1], 101286248 [QCR1], 101269781 [QCR2], 101279534 [QCR6], 101271752 [QCR7], 101282996 [QCR7], 101289974 [QCR7], 101271385 [QCR8], 125960973 [QCR8], 101282440 [QCR9], 101276993 [QCR10], 101287995 [QCR10], 117202030 [QCR10]).
  HTT indirectly inhibits KCNJ10.
  The complex of ERN1 + TRAF2 activates MAP3K5.
  MAP3K5 activates MAP2K7.
  MAP2K7 activates MAPK10/MAPK8/MAPK9 by phosphorylation.
  HTT activates MAP3K10.
  HTT inhibits the complex of PSMA6 group (PSMA6, PSMA2, PSMA4, PSMA8, PSMA7, PSMA5, PSMA1, PSMA3, PSMB6, PSMB7, PSMB3, PSMB2, PSMB5, PSMB1, PSMB4) + PSMC2 group (PSMC2, PSMC1, PSMC4, PSMC6, PSMC3, PSMC5, PSMD2, PSMD1, PSMD3, PSMD9, PSMD12, PSMD11, PSMD6, PSMD7, PSMD13, PSMD4, PSMD14, PSMD8, SEM1, 101290377 [PSMC2], 117198154 [SHFM1]).
  MAP3K10 activates MAP2K7 by phosphorylation.
  101272869 [CYC] group (101272869 [CYC], 101275631 [CYC], 101283052 [CYC], 105747703 [CYC], 105747906 [CYC], 117203203 [CYC]) activates CASP9.
  CASP9 activates CASP3.
  APAF1 activates CASP9.
  MTOR inhibits the complex of ULK1/ULK2 + ATG13 + RB1CC1 + ATG101 by phosphorylation.
  AMBRA1 activates BECN2/BECN1 by phosphorylation.
  HTT inhibits BECN2/BECN1.
  ATG2B/ATG2A binds WIPI2/WIPI1.
  RB1CC1 activates the complex of BECN2/BECN1 + PIK3R4 + NRBF2/101277227 [NRBF2] + PIK3C3 + ATG14 by phosphorylation.
  The complex of BECN2/BECN1 + PIK3R4 + NRBF2/101277227 [NRBF2] + PIK3C3 + ATG14 activates 1-Phosphatidyl-1D-myo-inositol 3-phosphate.
  1-Phosphatidyl-1D-myo-inositol 3-phosphate activates WIPI2/WIPI1.

Genes:
  SDHA (101271279): succinate dehydrogenase [ubiquinone] flavoprotein subunit, mitochondrial isoform X1 [K00234; EC 1.3.5.1]
  SDHB (101278085): succinate dehydrogenase [ubiquinone] iron-sulfur subunit, mitochondrial [K00235; EC 1.3.5.1]
  101275408: succinate dehydrogenase (ubiquinone) cytochrome b560 subunit [K00236]
  SDHC (101275820): succinate dehydrogenase cytochrome b560 subunit, mitochondrial [K00236]
  SDHD (101271681): succinate dehydrogenase [ubiquinone] cytochrome b small subunit, mitochondrial isoform X1 [K00237]
  101277363: succinate dehydrogenase (ubiquinone) membrane anchor subunit [K00237]
  101274086: cytochrome b-c1 complex subunit Rieske, mitochondrial [K00411; EC 7.1.1.8]
  CYTB (72909427): cytochrome b [K00412]
  101282531: cytochrome c1, heme protein, mitochondrial [K00413]
  101286248: cytochrome b-c1 complex subunit 1, mitochondrial isoform X4 [K00414]
  101269781: cytochrome b-c1 complex subunit 2, mitochondrial [K00415]
  101279534: cytochrome b-c1 complex subunit 6, mitochondrial isoform X1 [K00416]
  101271752: cytochrome b-c1 complex subunit 7-like [K00417]
  101282996: cytochrome b-c1 complex subunit 7 [K00417]
  101289974: cytochrome b-c1 complex subunit 7-like [K00417]
  101271385: cytochrome b-c1 complex subunit 8 [K00418]
  125960973: cytochrome b-c1 complex subunit 8-like [K00418]
  101282440: cytochrome b-c1 complex subunit 9 [K00419]
  101276993: cytochrome b-c1 complex subunit 10 [K00420]
  101287995: cytochrome b-c1 complex subunit 10-like [K00420]
  117202030: cytochrome b-c1 complex subunit 10-like [K00420]
  GPX1 (101273590): glutathione peroxidase 1 [K00432; EC 1.11.1.9]
  GPX2 (101277951): glutathione peroxidase 2 [K00432; EC 1.11.1.9]
  GPX7 (101280581): glutathione peroxidase 7 [K00432; EC 1.11.1.9]
  GPX8 (101284176): probable glutathione peroxidase 8 isoform X1 [K00432; EC 1.11.1.9]
  101286782: glutathione peroxidase 6 [K00432; EC 1.11.1.9]
  GPX3 (101289592): glutathione peroxidase 3 [K00432; EC 1.11.1.9]
  PIK3C3 (101273072): phosphatidylinositol 3-kinase catalytic subunit type 3 isoform X2 [K00914; EC 2.7.1.137]
  APAF1 (101280303): apoptotic protease-activating factor 1 isoform X4 [K02084]
  ATP8 (72909421): ATP synthase F0 subunit 8 [K02125]
  ATP6 (72909397): ATP synthase F0 subunit 6 [K02126]
  ATP5PB (101286579): ATP synthase F(0) complex subunit B1, mitochondrial [K02127]
  101287179: LOW QUALITY PROTEIN: ATP synthase F(0) complex subunit B1, mitochondrial-like [K02127]
  ATP5MC3 (101277818): ATP synthase F(0) complex subunit C3, mitochondrial [K02128]
  101278673: F-type H+-transporting ATPase subunit c [K02128]
  ATP5MC2 (101281341): ATP synthase F(0) complex subunit C2, mitochondrial [K02128]
  ATP5MC1 (101286239): ATP synthase F(0) complex subunit C1, mitochondrial isoform X1 [K02128]
  ATP5PF (101270250): ATP synthase-coupling factor 6, mitochondrial [K02131]
  ATP5F1A (101273443): ATP synthase subunit alpha, mitochondrial [K02132]
  ATP5F1B (101279474): ATP synthase subunit beta, mitochondrial [K02133; EC 7.1.2.2]
  101280534: LOW QUALITY PROTEIN: ATP synthase subunit beta, mitochondrial-like [K02133; EC 7.1.2.2]
  ATP5F1D (101290442): ATP synthase subunit delta, mitochondrial [K02134]
  ATP5F1E (117197667): ATP synthase subunit epsilon, mitochondrial [K02135]
  117198797: ATP synthase subunit epsilon, mitochondrial-like [K02135]
  ATP5F1C (101278268): ATP synthase subunit gamma, mitochondrial isoform X1 [K02136]
  ATP5PO (101286843): ATP synthase subunit O, mitochondrial [K02137]
  ATP5PD (101288920): ATP synthase subunit d, mitochondrial isoform X2 [K02138]
  BAX (101285349): apoptosis regulator BAX isoform X1 [K02159]
  CASP3 (101289847): caspase-3 isoform X2 [K02187; EC 3.4.22.56]
  COX1 (72909418): cytochrome c oxidase subunit I [K02256; EC 7.1.1.9]
  COX2 (72909420): cytochrome c oxidase subunit II [K02261]
  COX3 (72909398): cytochrome c oxidase subunit III [K02262]
  101278353: cytochrome c oxidase subunit 4 isoform 1, mitochondrial [K02263]
  101287815: cytochrome c oxidase subunit 4 isoform 2, mitochondrial [K02263]
  101289495: cytochrome c oxidase subunit 5A, mitochondrial isoform X3 [K02264]
  101287413: cytochrome c oxidase subunit 5B, mitochondrial [K02265]
  101289884: LOW QUALITY PROTEIN: cytochrome c oxidase subunit 5B, mitochondrial-like [K02265]
  101282104: cytochrome c oxidase subunit 6A1, mitochondrial [K02266]
  101288308: cytochrome c oxidase subunit 6A2, mitochondrial [K02266]
  101289435: cytochrome c oxidase subunit 6A1, mitochondrial-like [K02266]
  101274306: LOW QUALITY PROTEIN: cytochrome c oxidase subunit 6B2 [K02267]
  101289868: cytochrome c oxidase subunit 6B1 [K02267]
  117202988: cytochrome c oxidase subunit 6C-like [K02268]
  117203493: cytochrome c oxidase subunit 6C [K02268]
  101287635: cytochrome c oxidase subunit 7A2, mitochondrial [K02270]
  COX7A2L (117199478): cytochrome c oxidase subunit 7A-related protein, mitochondrial isoform X1 [K02270]
  101272241: cytochrome c oxidase subunit 7B, mitochondrial-like [K02271]
  101275626: cytochrome c oxidase subunit 7B, mitochondrial [K02271]
  101278311: cytochrome c oxidase subunit 7B2, mitochondrial [K02271]
  117197361: cytochrome c oxidase subunit 7C, mitochondrial [K02272]
  117198668: cytochrome c oxidase subunit 7C, mitochondrial-like [K02272]
  117201473: cytochrome c oxidase subunit 7C, mitochondrial-like [K02272]
  117201652: cytochrome c oxidase subunit 7C, mitochondrial-like [K02272]
  105748355: cytochrome c oxidase subunit 8C, mitochondrial [K02273]
  117198471: cytochrome c oxidase subunit 8A, mitochondrial [K02273]
  117200905: cytochrome c oxidase subunit 8A, mitochondrial-like [K02273]
  117203191: cytochrome c oxidase subunit 8A, mitochondrial [K02273]
  PSMA1 (101271046): proteasome subunit alpha type-1 [K02725; EC 3.4.25.1]
  PSMA2 (101272302): proteasome subunit alpha type-2 isoform X1 [K02726; EC 3.4.25.1]
  PSMA3 (101269411): proteasome subunit alpha type-3 [K02727; EC 3.4.25.1]
  PSMA4 (101276738): proteasome subunit alpha type-4 isoform X1 [K02728; EC 3.4.25.1]
  PSMA5 (101275300): proteasome subunit alpha type-5 isoform X1 [K02729; EC 3.4.25.1]
  PSMA6 (101289069): proteasome subunit alpha type-6 isoform X1 [K02730; EC 3.4.25.1]
  PSMA8 (101271434): proteasome subunit alpha-type 8 [K02731; EC 3.4.25.1]
  PSMA7 (101289439): proteasome subunit alpha type-7 [K02731; EC 3.4.25.1]
  PSMB1 (101270235): proteasome subunit beta type-1 [K02732; EC 3.4.25.1]
  PSMB2 (101280817): proteasome subunit beta type-2 [K02734; EC 3.4.25.1]
  PSMB3 (101276891): proteasome subunit beta type-3 [K02735; EC 3.4.25.1]
  PSMB4 (101279448): proteasome subunit beta type-4 [K02736; EC 3.4.25.1]
  PSMB5 (101282028): proteasome subunit beta type-5 isoform X1 [K02737; EC 3.4.25.1]
  PSMB6 (101284646): proteasome subunit beta type-6 [K02738; EC 3.4.25.1]
  PSMB7 (101271178): proteasome subunit beta type-7 [K02739; EC 3.4.25.1]
  POLR2A (101289878): DNA-directed RNA polymerase II subunit RPB1 isoform X1 [K03006; EC 2.7.7.6]
  POLR2L (117195940): DNA-directed RNA polymerases I, II, and III subunit RPABC5 [K03007]
  POLR2J (101269538): DNA-directed RNA polymerase II subunit RPB11 [K03008]
  POLR2K (101276855): DNA-directed RNA polymerases I, II, and III subunit RPABC4 [K03009]
  117196045: DNA-directed RNA polymerases I, II, and III subunit RPABC4 [K03009]
  POLR2B (101284735): DNA-directed RNA polymerase II subunit RPB2 isoform X1 [K03010; EC 2.7.7.6]
  POLR2C (101281049): DNA-directed RNA polymerase II subunit RPB3 [K03011]
  POLR2D (101272373): DNA-directed RNA polymerase II subunit RPB4 [K03012]
  POLR2E (101277900): DNA-directed RNA polymerases I, II, and III subunit RPABC1 [K03013]
  POLR2F (101275791): DNA-directed RNA polymerases I, II, and III subunit RPABC2 [K03014]
  POLR2G (101283190): DNA-directed RNA polymerase II subunit RPB7 [K03015]
  POLR2H (101275030): DNA-directed RNA polymerases I, II, and III subunit RPABC3 [K03016]
  POLR2I (101284793): DNA-directed RNA polymerase II subunit RPB9 [K03017]
  PSMD2 (101273655): 26S proteasome non-ATPase regulatory subunit 2 [K03028]
  PSMD4 (101277171): 26S proteasome non-ATPase regulatory subunit 4 isoform X2 [K03029]
  PSMD14 (101275060): 26S proteasome non-ATPase regulatory subunit 14 isoform X1 [K03030]
  PSMD8 (101276816): 26S proteasome non-ATPase regulatory subunit 8 [K03031]
  PSMD1 (101285485): 26S proteasome non-ATPase regulatory subunit 1 isoform X1 [K03032]
  PSMD3 (101286324): 26S proteasome non-ATPase regulatory subunit 3 isoform X2 [K03033]
  PSMD12 (101284178): 26S proteasome non-ATPase regulatory subunit 12 [K03035]
  PSMD11 (101288044): 26S proteasome non-ATPase regulatory subunit 11 [K03036]
  PSMD6 (101272672): 26S proteasome non-ATPase regulatory subunit 6 isoform X1 [K03037]
  PSMD7 (101271432): 26S proteasome non-ATPase regulatory subunit 7 [K03038]
  PSMD13 (101288168): 26S proteasome non-ATPase regulatory subunit 13 [K03039]
  PSMC2 (101287767): 26S proteasome regulatory subunit 7 [K03061]
  101290377: 26S proteasome regulatory subunit 7-like [K03061]
  PSMC1 (101285119): 26S proteasome regulatory subunit 4 [K03062]
  PSMC4 (101273535): 26S proteasome regulatory subunit 6B isoform X2 [K03063]
  PSMC6 (101281278): 26S proteasome regulatory subunit 10B isoform X1 [K03064]
  PSMC3 (101274076): 26S proteasome regulatory subunit 6A isoform X1 [K03065]
  PSMC5 (101290309): 26S proteasome regulatory subunit 8 isoform X1 [K03066]
  TBP (101269987): TATA-box-binding protein [K03120]
  TBPL1 (101282027): TATA box-binding protein-like 1 [K03120]
  TBPL2 (101285029): TATA box-binding protein-like 2 [K03120]
  101288380: LOW QUALITY PROTEIN: TATA-box-binding protein-like [K03120]
  TAF4B (101271033): transcription initiation factor TFIID subunit 4B isoform X3 [K03129]
  TAF4 (101284713): transcription initiation factor TFIID subunit 4 isoform X1 [K03129]
  TRAF2 (101281303): TNF receptor-associated factor 2 [K03173; EC 2.3.2.27]
  ND1 (72909410): NADH dehydrogenase subunit 1 [K03878; EC 7.1.1.2]
  ND2 (72909413): NADH dehydrogenase subunit 2 [K03879; EC 7.1.1.2]
  ND3 (72909422): NADH dehydrogenase subunit 3 [K03880; EC 7.1.1.2]
  ND4 (72909401): NADH dehydrogenase subunit 4 [K03881; EC 7.1.1.2]
  ND4L (72909423): NADH dehydrogenase subunit 4L [K03882; EC 7.1.1.2]
  ND5 (72909426): NADH dehydrogenase subunit 5 [K03883; EC 7.1.1.2]
  ND6 (72909403): NADH dehydrogenase subunit 6 [K03884; EC 7.1.1.2]
  NDUFS1 (101269912): NADH-ubiquinone oxidoreductase 75 kDa subunit, mitochondrial [K03934; EC 7.1.1.2]
  NDUFS2 (101277400): NADH dehydrogenase [ubiquinone] iron-sulfur protein 2, mitochondrial isoform X1 [K03935; EC 7.1.1.2]
  NDUFS3 (101275970): NADH dehydrogenase [ubiquinone] iron-sulfur protein 3, mitochondrial [K03936; EC 7.1.1.2]
  NDUFS4 (101281506): NADH dehydrogenase [ubiquinone] iron-sulfur protein 4, mitochondrial isoform X1 [K03937]
  NDUFS5 (101288800): NADH dehydrogenase [ubiquinone] iron-sulfur protein 5 [K03938]
  NDUFS6 (101277019): NADH dehydrogenase [ubiquinone] iron-sulfur protein 6, mitochondrial [K03939]
  NDUFS7 (101289305): NADH dehydrogenase [ubiquinone] iron-sulfur protein 7, mitochondrial isoform X7 [K03940; EC 7.1.1.2]
  NDUFS8 (101269404): NADH dehydrogenase [ubiquinone] iron-sulfur protein 8, mitochondrial isoform X1 [K03941; EC 7.1.1.2]
  NDUFV1 (101289424): NADH dehydrogenase [ubiquinone] flavoprotein 1, mitochondrial [K03942; EC 7.1.1.2]
  NDUFV2 (101274683): NADH dehydrogenase [ubiquinone] flavoprotein 2, mitochondrial [K03943; EC 7.1.1.2]
  NDUFV3 (101280712): NADH dehydrogenase [ubiquinone] flavoprotein 3, mitochondrial isoform X3 [K03944]
  117202624: NADH dehydrogenase [ubiquinone] 1 alpha subcomplex subunit 1-like [K03945]
  NDUFA2 (101290492): NADH dehydrogenase [ubiquinone] 1 alpha subcomplex subunit 2 [K03946]
  NDUFA3 (101278388): NADH dehydrogenase [ubiquinone] 1 alpha subcomplex subunit 3 isoform X2 [K03947]
  COXFA4L2 (101275613): NADH dehydrogenase [ubiquinone] 1 alpha subcomplex subunit 4-like 2 [K03948]
  101279080: cytochrome c oxidase subunit NDUFA4 [K03948]
  COXFA4 (101280277): cytochrome c oxidase subunit NDUFA4 [K03948]
  117197517: cytochrome c oxidase subunit NDUFA4-like [K03948]
  117199347: cytochrome c oxidase subunit NDUFA4-like [K03948]
  117203566: cytochrome c oxidase subunit NDUFA4-like [K03948]
  NDUFA5 (101282532): NADH dehydrogenase [ubiquinone] 1 alpha subcomplex subunit 5 [K03949]
  NDUFA6 (101272964): NADH dehydrogenase [ubiquinone] 1 alpha subcomplex subunit 6 isoform X1 [K03950]
  NDUFA7 (101289975): NADH dehydrogenase [ubiquinone] 1 alpha subcomplex subunit 7 isoform X1 [K03951]
  NDUFA8 (101276332): NADH dehydrogenase [ubiquinone] 1 alpha subcomplex subunit 8 [K03952]
  NDUFA9 (101276458): NADH dehydrogenase [ubiquinone] 1 alpha subcomplex subunit 9, mitochondrial isoform X2 [K03953]
  NDUFA10 (101269174): NADH dehydrogenase [ubiquinone] 1 alpha subcomplex subunit 10, mitochondrial [K03954]
  NDUFAB1 (101275506): acyl carrier protein, mitochondrial [K03955]
  NDUFA11 (101276536): NADH dehydrogenase [ubiquinone] 1 alpha subcomplex subunit 11 [K03956]
  101281008: NADH dehydrogenase [ubiquinone] 1 beta subcomplex subunit 1-like [K03957]
  NDUFB1 (101288261): NADH dehydrogenase [ubiquinone] 1 beta subcomplex subunit 1 [K03957]
  NDUFB2 (101277437): NADH dehydrogenase [ubiquinone] 1 beta subcomplex subunit 2, mitochondrial [K03958]
  101278952: LOW QUALITY PROTEIN: NADH dehydrogenase [ubiquinone] 1 beta subcomplex subunit 2, mitochondrial-like [K03958]
  101282167: NADH dehydrogenase [ubiquinone] 1 beta subcomplex subunit 2, mitochondrial-like [K03958]
  NDUFB3 (101282935): NADH dehydrogenase [ubiquinone] 1 beta subcomplex subunit 3 [K03959]
  NDUFB4 (101284850): NADH dehydrogenase [ubiquinone] 1 beta subcomplex subunit 4 [K03960]
  101289993: NADH dehydrogenase [ubiquinone] 1 beta subcomplex subunit 4-like [K03960]
  NDUFB5 (101276092): NADH dehydrogenase [ubiquinone] 1 beta subcomplex subunit 5, mitochondrial isoform X1 [K03961]
  NDUFB6 (101283098): NADH dehydrogenase [ubiquinone] 1 beta subcomplex subunit 6 isoform X1 [K03962]
  NDUFB7 (101269570): NADH dehydrogenase [ubiquinone] 1 beta subcomplex subunit 7 [K03963]
  NDUFB8 (101282465): NADH dehydrogenase [ubiquinone] 1 beta subcomplex subunit 8, mitochondrial isoform X3 [K03964]
  NDUFB9 (101277485): NADH dehydrogenase [ubiquinone] 1 beta subcomplex subunit 9 isoform X1 [K03965]
  NDUFB10 (101279385): NADH dehydrogenase [ubiquinone] 1 beta subcomplex subunit 10 [K03966]
  101271821: NADH dehydrogenase [ubiquinone] 1 subunit C1, mitochondrial-like [K03967]
  NDUFC1 (101284218): NADH dehydrogenase [ubiquinone] 1 subunit C1, mitochondrial [K03967]
  101277306: NADH dehydrogenase [ubiquinone] 1 subunit C2-like [K03968]
  NDUFC2 (101290330): NADH dehydrogenase [ubiquinone] 1 subunit C2 [K03968]
  BDNF (101281702): brain-derived neurotrophic factor isoform X2 [K04355]
  CASP8 (101281780): caspase-8 isoform X1 [K04398; EC 3.4.22.61]
  CASP9 (101271677): caspase-9 isoform X1 [K04399; EC 3.4.22.62]
  MAP3K10 (101273274): mitogen-activated protein kinase kinase kinase 10 [K04418; EC 2.7.11.25]
  MAP3K5 (101277232): mitogen-activated protein kinase kinase kinase 5 isoform X1 [K04426; EC 2.7.11.25]
  MAP2K7 (101288079): dual specificity mitogen-activated protein kinase kinase 7 isoform X3 [K04431; EC 2.7.12.2]
  MAPK10 (101277656): mitogen-activated protein kinase 10 isoform X4 [K04440; EC 2.7.11.24]
  MAPK8 (101281228): mitogen-activated protein kinase 8 isoform X2 [K04440; EC 2.7.11.24]
  MAPK9 (101287701): mitogen-activated protein kinase 9 isoform X5 [K04440; EC 2.7.11.24]
  TP53 (101285670): cellular tumor antigen p53 isoform X2 [K04451]
  CREBBP (101281894): CREB-binding protein isoform X2 [K04498; EC 2.3.1.48]
  EP300 (101287751): histone acetyltransferase p300 [K04498; EC 2.3.1.48]
  HTT (101289696): huntingtin isoform X1 [K04533]
  HIP1 (101285517): huntingtin-interacting protein 1 [K04559]
  STX1A (101281074): syntaxin-1A [K04560]
  SOD2 (101280512): superoxide dismutase [Mn], mitochondrial isoform X1 [K04564; EC 1.15.1.1]
  SOD1 (101280711): superoxide dismutase [Cu-Zn] [K04565; EC 1.15.1.1]
  GRM5 (101280226): metabotropic glutamate receptor 5 isoform X2 [K04604]
  101279781: guanine nucleotide-binding protein G(q) subunit alpha [K04634]
  IFT57 (101278479): intraflagellar transport protein 57 [K04638]
  CLTA (101275598): clathrin light chain A isoform X4 [K04644]
  CLTB (101283887): clathrin light chain B isoform X3 [K04645]
  CLTC (101284918): clathrin heavy chain 1 isoform X2 [K04646]
  HAP1 (101276560): huntingtin-associated protein 1 [K04647]
  DCTN1 (101271784): dynactin subunit 1 isoform X8 [K04648]
  SP1 (101284508): transcription factor Sp1 isoform X1 [K04684]
  CACNA1B (101272416): voltage-dependent N-type calcium channel subunit alpha-1B isoform X1 [K04849]
  ITPR1 (101282737): inositol 1,4,5-trisphosphate receptor type 1 isoform X2 [K04958]
  KCNJ10 (101289870): potassium inwardly-rectifying channel subfamily J member 10 [K05003]
  GRIA1 (101289103): glutamate receptor 1 isoform X1 [K05197]
  GRIA2 (101277565): glutamate receptor 2 isoform X4 [K05198]
  GRIA3 (101289535): glutamate receptor 3 isoform X2 [K05199]
  GRIA4 (101274079): glutamate receptor 4 isoform X1 [K05200]
  GRIN1 (101278622): glutamate receptor ionotropic, NMDA 1 isoform X4 [K05208]
  GRIN2B (101285554): glutamate receptor ionotropic, NMDA 2B [K05210]
  SLC1A2 (101275648): excitatory amino acid transporter 2 isoform X2 [K05613]
  SLC1A3 (101272922): excitatory amino acid transporter 1 [K05614]
  TGM2 (101277198): protein-glutamine gamma-glutamyltransferase 2 [K05625; EC 2.3.2.13]
  PLCB1 (101270548): 1-phosphatidylinositol 4,5-bisphosphate phosphodiesterase beta-1 isoform X1 [K05858; EC 3.1.4.11]
  PLCB4 (101270961): 1-phosphatidylinositol 4,5-bisphosphate phosphodiesterase beta-4 isoform X1 [K05858; EC 3.1.4.11]
  PLCB3 (101274558): 1-phosphatidylinositol 4,5-bisphosphate phosphodiesterase beta-3 isoform X1 [K05858; EC 3.1.4.11]
  PLCB2 (101281417): 1-phosphatidylinositol 4,5-bisphosphate phosphodiesterase beta-2 isoform X9 [K05858; EC 3.1.4.11]
  VDAC1 (101289999): voltage-dependent anion-selective channel protein 1 isoform X1 [K05862]
  SLC25A5 (101275776): ADP/ATP translocase 2 [K05863]
  SLC25A31 (101278211): ADP/ATP translocase 4 [K05863]
  SLC25A6 (101279540): ADP/ATP translocase 3 [K05863]
  SLC25A4 (101288695): ADP/ATP translocase 1 [K05863]
  CREB1 (101287685): cyclic AMP-responsive element-binding protein 1 isoform X2 [K05870]
  HDAC1 (101271170): histone deacetylase 1 isoform X2 [K06067; EC 3.5.1.98]
  HDAC2 (101277640): histone deacetylase 2 [K06067; EC 3.5.1.98]
  101286776: LOW QUALITY PROTEIN: histone deacetylase 2-like [K06067; EC 3.5.1.98]
  PSMD9 (101278004): 26S proteasome non-ATPase regulatory subunit 9 isoform X1 [K06693]
  PPARGC1A (101270017): peroxisome proliferator-activated receptor gamma coactivator 1-alpha isoform X2 [K07202]
  MTOR (101284249): serine/threonine-protein kinase mTOR isoform X1 [K07203; EC 2.7.11.1]
  101269236: tubulin alpha-3 chain [K07374]
  TUBA8 (101276235): tubulin alpha-8 chain [K07374]
  TUBAL3 (101281777): tubulin alpha chain-like 3 [K07374]
  101283945: tubulin alpha-1D chain-like [K07374]
  TUBA4A (101284203): tubulin alpha-4A chain [K07374]
  101289167: tubulin alpha-1C chain [K07374]
  101289567: tubulin alpha-1A chain [K07374]
  TUBA1B (101289814): tubulin alpha-1B chain isoform X1 [K07374]
  101290059: tubulin alpha-3 chain [K07374]
  TUBB3 (101269831): tubulin beta-3 chain isoform X1 [K07375]
  TUBB (101271582): tubulin beta chain [K07375]
  101274301: tubulin beta chain-like [K07375]
  TUBB4B (101275905): tubulin beta-4B chain [K07375]
  TUBB6 (101277695): tubulin beta-6 chain [K07375]
  TUBB4A (101280329): tubulin beta-4A chain [K07375]
  TUBB1 (101287587): tubulin beta-1 chain [K07375]
  101289275: tubulin beta-2B chain isoform X2 [K07375]
  ULK2 (101285840): serine/threonine-protein kinase ULK2 isoform X2 [K08269; EC 2.7.11.1]
  ATG13 (101288098): autophagy-related protein 13 isoform X4 [K08331]
  PIK3R4 (101282029): phosphoinositide 3-kinase regulatory subunit 4 [K08333; EC 2.7.11.1]
  BECN2 (101278206): beclin-2 [K08334]
  BECN1 (101287436): beclin-1 isoform X3 [K08334]
  101272154: peroxisome proliferator-activated receptor gamma isoform X2 [K08530]
  101272869: cytochrome c [K08738]
  101275631: cytochrome c [K08738]
  101283052: cytochrome c [K08738]
  105747703: cytochrome c [K08738]
  105747906: cytochrome c [K08738]
  117203203: cytochrome c [K08738]
  ERN1 (101288419): serine/threonine-protein kinase/endoribonuclease IRE1 isoform X1 [K08852; EC 2.7.11.1, 3.1.26.-]
  CREB5 (101289047): cyclic AMP-responsive element-binding protein 5 isoform X4 [K09047]
  CREB3 (101272184): cyclic AMP-responsive element-binding protein 3 isoform X1 [K09048]
  CREB3L2 (101283835): cyclic AMP-responsive element-binding protein 3-like protein 2 [K09048]
  CREB3L1 (101284966): cyclic AMP-responsive element-binding protein 3-like protein 1 [K09048]
  CREB3L4 (101286338): cyclic AMP-responsive element-binding protein 3-like protein 4 isoform X3 [K09048]
  CREB3L3 (101287411): cyclic AMP-responsive element-binding protein 3-like protein 3 isoform X2 [K09048]
  101274536: LOW QUALITY PROTEIN: RE1-silencing transcription factor-like [K09222]
  101285771: RE1-silencing transcription factor-like isoform X2 [K09222]
  101286016: RE1-silencing transcription factor isoform X1 [K09222]
  PPIF (101270048): peptidyl-prolyl cis-trans isomerase F, mitochondrial isoform X1 [K09565; EC 5.2.1.8]
  BBC3 (101275681): bcl-2-binding component 3 isoform X4 [K10132]
  KIF5A (101279321): kinesin heavy chain isoform X1 [K10396; EC 5.6.1.3]
  KIF5C (101284316): kinesin heavy chain [K10396; EC 5.6.1.3]
  KIF5B (101288686): kinesin-1 heavy chain isoform X1 [K10396; EC 5.6.1.3]
  KLC1 (101270328): kinesin light chain 1 isoform X1 [K10407]
  KLC2 (101277152): kinesin light chain 2 isoform X1 [K10407]
  KLC4 (101288559): kinesin light chain 4 [K10407]
  KLC3 (101288570): kinesin light chain 3 isoform X1 [K10407]
  DNAH9 (101271246): dynein axonemal heavy chain 9 isoform X1 [K10408]
  DNAH5 (101273543): dynein axonemal heavy chain 5 [K10408]
  DNAH7 (101274363): dynein axonemal heavy chain 7 [K10408]
  DNAH11 (101282519): LOW QUALITY PROTEIN: dynein axonemal heavy chain 11 [K10408]
  DNAH8 (101283315): dynein axonemal heavy chain 8 isoform X1 [K10408]
  DNAH12 (101283317): dynein axonemal heavy chain 12 [K10408]
  DNAH1 (101283980): dynein axonemal heavy chain 1 [K10408]
  DNAH2 (101284899): dynein axonemal heavy chain 2 [K10408]
  DNAH17 (101285105): dynein axonemal heavy chain 17 [K10408]
  DNAH6 (101287977): dynein axonemal heavy chain 6 [K10408]
  DNAH10 (101288926): dynein axonemal heavy chain 10 isoform X1 [K10408]
  DNAH3 (101289887): dynein axonemal heavy chain 3 [K10408]
  DNAI1 (101269561): dynein axonemal intermediate chain 1 [K10409]
  DNALI1 (101273252): axonemal dynein light intermediate polypeptide 1 [K10410]
  DNAL1 (101277131): dynein axonemal light chain 1 isoform X2 [K10411]
  DNAL4 (101280857): dynein axonemal light chain 4 isoform X4 [K10412]
  DCTN2 (101278579): dynactin subunit 2 isoform X4 [K10424]
  DCTN3 (101270886): dynactin subunit 3 isoform X1 [K10425]
  DCTN4 (101290332): dynactin subunit 4 isoform X2 [K10426]
  DCTN5 (101275996): dynactin subunit 5 [K10427]
  DCTN6 (101289178): dynactin subunit 6 [K10428]
  101289845: dynactin subunit 6-like [K10428]
  SEM1 (105747790): 26S proteasome complex subunit SEM1 isoform X1 [K10881]
  117198154: 26S proteasome complex subunit SEM1 [K10881]
  DNAI2 (101283246): LOW QUALITY PROTEIN: dynein axonemal intermediate chain 2 [K11143]
  NDUFB11 (101276209): NADH dehydrogenase [ubiquinone] 1 beta subcomplex subunit 11, mitochondrial [K11351]
  101280311: NADH dehydrogenase [ubiquinone] 1 beta subcomplex subunit 11, mitochondrial-like [K11351]
  101279646: NADH dehydrogenase (ubiquinone) 1 alpha subcomplex subunit 12 [K11352]
  NDUFA12 (101287214): NADH dehydrogenase [ubiquinone] 1 alpha subcomplex subunit 12 [K11352]
  NDUFA13 (101288751): LOW QUALITY PROTEIN: NADH dehydrogenase [ubiquinone] 1 alpha subcomplex subunit 13 [K11353]
  SIN3A (101269812): paired amphipathic helix protein Sin3a isoform X1 [K11644]
  AP2A1 (101269939): AP-2 complex subunit alpha-1 isoform X1 [K11824]
  AP2A2 (101281682): AP-2 complex subunit alpha-2 isoform X1 [K11824]
  101281493: LOW QUALITY PROTEIN: AP-1 complex subunit beta-1 [K11825]
  AP2B1 (101287369): AP-2 complex subunit beta isoform X1 [K11825]
  AP2M1 (101270968): AP-2 complex subunit mu [K11826]
  101276854: LOW QUALITY PROTEIN: AP-2 complex subunit mu-like [K11826]
  AP2S1 (101277509): AP-2 complex subunit sigma isoform X1 [K11827]
  DLG4 (101275062): disks large homolog 4 isoform X4 [K11828]
  RCOR1 (101287683): REST corepressor 1 isoform X2 [K11829]
  TFAM (101281453): transcription factor A, mitochondrial [K11830]
  NRF1 (101274672): nuclear respiratory factor 1 [K11831]
  VDAC2 (101276520): voltage-dependent anion-selective channel protein 2 isoform X3 [K15040]
  VDAC3 (101286422): voltage-dependent anion-selective channel protein 3 isoform X1 [K15041]
  ACTR1A (101274015): alpha-centractin isoform X1 [K16575]
  ACTR1B (101287165): beta-centractin [K16575]
  ACTR10 (101269828): actin-related protein 10 isoform X1 [K16576]
  RB1CC1 (101284338): RB1-inducible coiled-coil protein 1 isoform X1 [K17589]
  ATG14 (101273974): beclin 1-associated autophagy-related key regulator isoform X1 [K17889]
  ATG2B (101277378): autophagy-related protein 2 homolog B isoform X2 [K17906]
  ATG2A (101281629): autophagy-related protein 2 homolog A isoform X3 [K17906]
  WIPI2 (101278800): WD repeat domain phosphoinositide-interacting protein 2 isoform X3 [K17908]
  WIPI1 (101279066): WD repeat domain phosphoinositide-interacting protein 1 isoform X1 [K17908]
  AMBRA1 (101287189): activating molecule in BECN1-regulated autophagy protein 1 isoform X2 [K17985]
  ATG101 (101273125): autophagy-related protein 101 [K19730]
  NRBF2 (101274619): nuclear receptor-binding factor 2 isoform X1 [K21246]
  101277227: nuclear receptor-binding factor 2-like [K21246]
  ULK1 (101281996): serine/threonine-protein kinase ULK1 isoform X1 [K21357; EC 2.7.11.1]
